Organism: Glycine max
Source: MapMan bin assignment (MapMan store resource 533)

Genes assigned to this bin (2):
- TUBG1 (tubulin gamma-1 chain)
- TUBG2 (tubulin gamma-2 chain)

MapMan bin: Cytoskeleton organisation > microtubular network > microtubule Tubulin heterodimer formation > gamma-Tubulin Ring Complex (gamma-TuRC) > gamma tubulin component TUG1
Identifier: 20.1.2.1.1
Parent bin: Cytoskeleton organisation > microtubular network > microtubule Tubulin heterodimer formation > gamma-Tubulin Ring Complex (gamma-TuRC)
